Organism: Coffea canephora
Source: MapMan bin assignment (PLAZA 5.0)

Genes assigned to this bin (6):
Cc00_g28770, Cc01_g19150, Cc02_g24860, Cc03_g04100, Cc10_g06620, Cc11_g10170

MapMan bin: Amino acid metabolism > biosynthesis > aspartate family > aspartate-derived amino acids > methionine > S-methylmethionine cycle > homocysteine S-methyltransferase
Identifier: 4.1.2.2.6.3.1
Parent bin: Amino acid metabolism > biosynthesis > aspartate family > aspartate-derived amino acids > methionine > S-methylmethionine cycle
